Pathway: Carbon fixation in photosynthetic organisms - Lichenostomus cassidix (helmeted honeyeater)
KEGG pathway lcai00710
Organism: Lichenostomus cassidix (helmeted honeyeater)
Genes are placed on KEGG's reference pathway by orthology. The organism may not use every step.
Only part of this genome's gene assignments is listed here.
Class: Metabolism > Energy metabolism

Reactions:
* D-Glyceraldehyde 3-phosphate <=> Glycerone phosphate (R01015, EC 5.3.1.1). Catalysed by triosephosphate isomerase (TIM): TPI1 (146445167).
